Peptidoglycan biosynthesis - Polaromonas naphthalenivorans
KEGG pathway pna00550
Organism: Polaromonas naphthalenivorans (Prokaryotes > Bacteria > Betaproteobacteria > Polaromonas)
The steps and any description are KEGG's general ones. This genome's genes are matched to them by orthology.
Class: Metabolism > Glycan biosynthesis and metabolism

Peptidoglycan is a macromolecule made of long aminosugar strands cross-linked by short peptides. It forms the cell wall in bacteria surrounding the cytoplasmic membrane. The glycan strands are typically comprised of repeating N-acetylglucosamine (GlcNAc) and N-acetylmuramic acid (MurNAc) disaccharides. Each MurNAc is linked to a peptide of three to five amino acid residues. Disaccharide subunits are first assembled on the cytoplasmic side of the bacterial membrane on a polyisoprenoid anchor (lipid I and II). Polymerization of disaccharide subunits by transglycosylases and cross-linking of glycan strands by transpeptidases occur on the other side of the membrane. Bacterial cell wall biosynthesis inhibitors form a major class of antibiotics.

[Reactions]
* UDP-N-acetyl-alpha-D-glucosamine => UDP-N-acetyl-3-(1-carboxyvinyl)-D-glucosamine. Phosphoenolpyruvate + UDP-N-acetyl-alpha-D-glucosamine <=> UDP-N-acetyl-3-(1-carboxyvinyl)-D-glucosamine + Orthophosphate (R00660, EC 2.5.1.7). Catalysed by UDP-N-acetylglucosamine 1-carboxyvinyltransferase: Pnap_0694.
* UDP-N-acetyl-3-(1-carboxyvinyl)-D-glucosamine => UDP-N-acetylmuramate. UDP-N-acetylmuramate + NAD+ <=> UDP-N-acetyl-3-(1-carboxyvinyl)-D-glucosamine + NADH + H+ (R03191, EC 1.3.1.98). Catalysed by UDP-N-acetylmuramate dehydrogenase: Pnap_1081.
* UDP-N-acetylmuramate => UDP-N-acetylmuramoyl-L-alanine. ATP + UDP-N-acetylmuramate + L-Alanine <=> ADP + Orthophosphate + UDP-N-acetylmuramoyl-L-alanine (R03193, EC 6.3.2.8). Catalysed by UDP-N-acetylmuramate--alanine ligase: Pnap_3416.
* UDP-N-acetylmuramoyl-L-alanine => UDP-N-acetylmuramoyl-L-alanyl-D-glutamate. ATP + UDP-N-acetylmuramoyl-L-alanine + D-Glutamate <=> ADP + Orthophosphate + UDP-N-acetylmuramoyl-L-alanyl-D-glutamate (R02783, EC 6.3.2.9). Catalysed by UDP-N-acetylmuramoylalanine--D-glutamate ligase: Pnap_3419.
* UDP-N-acetylmuramoyl-L-alanyl-gamma-D-glutamyl-L-lysine + D-Alanyl-D-alanine => UDPMurNAc(oyl-L-Ala-D-gamma-Glu-L-Lys-D-Ala-D-Ala). ATP + UDP-N-acetylmuramoyl-L-alanyl-gamma-D-glutamyl-L-lysine + D-Alanyl-D-alanine <=> ADP + Orthophosphate + UDPMurNAc(oyl-L-Ala-D-gamma-Glu-L-Lys-D-Ala-D-Ala) (R04573, EC 6.3.2.10). Catalysed by UDP-N-acetylmuramoyl-tripeptide--D-alanyl-D-alanine ligase: Pnap_3421.
* UDPMurNAc(oyl-L-Ala-D-gamma-Glu-L-Lys-D-Ala-D-Ala) + di-trans,poly-cis-Undecaprenyl phosphate => MurAc(oyl-L-Ala-D-gamma-Glu-L-Lys-D-Ala-D-Ala)-diphospho-undecaprenol. UDPMurNAc(oyl-L-Ala-D-gamma-Glu-L-Lys-D-Ala-D-Ala) + di-trans,poly-cis-Undecaprenyl phosphate <=> UMP + MurAc(oyl-L-Ala-D-gamma-Glu-L-Lys-D-Ala-D-Ala)-diphospho-undecaprenol (R05629, EC 2.7.8.13). Catalysed by phospho-N-acetylmuramoyl-pentapeptide-transferase: Pnap_3420.
* MurAc(oyl-L-Ala-D-gamma-Glu-L-Lys-D-Ala-D-Ala)-diphospho-undecaprenol => Undecaprenyl-diphospho-N-acetylmuramoyl-(N-acetylglucosamine)-L-alanyl-gamma-D-glutamyl-L-lysyl-D-alanyl-D-alanine. MurAc(oyl-L-Ala-D-gamma-Glu-L-Lys-D-Ala-D-Ala)-diphospho-undecaprenol + UDP-N-acetyl-alpha-D-glucosamine <=> Undecaprenyl-diphospho-N-acetylmuramoyl-(N-acetylglucosamine)-L-alanyl-gamma-D-glutamyl-L-lysyl-D-alanyl-D-alanine + UDP (R05662, EC 2.4.1.227). Catalysed by UDP-N-acetylglucosamine--N-acetylmuramyl-(pentapeptide) pyrophosphoryl-undecaprenol N-acetylglucosamine transferase: Pnap_3417.
* Undecaprenyl-diphospho-N-acetylmuramoyl-(N-acetylglucosamine)-L-alanyl-gamma-D-glutamyl-L-lysyl-D-alanyl-D-alanine => Undecaprenyl-diphospho-N-acetylmuramoyl-(N-acetylglucosamine)-L-alanyl-D-isoglutaminyl-L-lysyl-D-alanyl-D-alanine. ATP + Undecaprenyl-diphospho-N-acetylmuramoyl-(N-acetylglucosamine)-L-alanyl-gamma-D-glutamyl-L-lysyl-D-alanyl-D-alanine + Ammonia <=> ADP + Orthophosphate + Undecaprenyl-diphospho-N-acetylmuramoyl-(N-acetylglucosamine)-L-alanyl-D-isoglutaminyl-L-lysyl-D-alanyl-D-alanine (R05030, EC 6.3.5.13). Catalysed by lipid II isoglutaminyl synthase (glutamine-hydrolysing): Pnap_2184.
* UDP-N-acetylmuramoyl-L-alanyl-D-glutamate => UDP-N-acetylmuramoyl-L-alanyl-gamma-D-glutamyl-meso-2,6-diaminopimelate. ATP + UDP-N-acetylmuramoyl-L-alanyl-D-glutamate + meso-2,6-Diaminoheptanedioate <=> ADP + Orthophosphate + UDP-N-acetylmuramoyl-L-alanyl-gamma-D-glutamyl-meso-2,6-diaminopimelate (R02788, EC 6.3.2.13). Catalysed by UDP-N-acetylmuramoyl-L-alanyl-D-glutamate--2,6-diaminopimelate ligase: Pnap_3422.
* UDP-N-acetylmuramoyl-L-alanyl-gamma-D-glutamyl-meso-2,6-diaminopimelate + D-Alanyl-D-alanine => UDP-N-acetylmuramoyl-L-alanyl-D-glutamyl-6-carboxy-L-lysyl-D-alanyl-D-alanine. ATP + UDP-N-acetylmuramoyl-L-alanyl-gamma-D-glutamyl-meso-2,6-diaminopimelate + D-Alanyl-D-alanine <=> ADP + Orthophosphate + UDP-N-acetylmuramoyl-L-alanyl-D-glutamyl-6-carboxy-L-lysyl-D-alanyl-D-alanine (R04617, EC 6.3.2.10). Catalysed by UDP-N-acetylmuramoyl-tripeptide--D-alanyl-D-alanine ligase: Pnap_3421.
* UDP-N-acetylmuramoyl-L-alanyl-D-glutamyl-6-carboxy-L-lysyl-D-alanyl-D-alanine + di-trans,poly-cis-Undecaprenyl phosphate => Undecaprenyl-diphospho-N-acetylmuramoyl-L-alanyl-D-glutamyl-meso-2,6-diaminopimeloyl-D-alanyl-D-alanine. UDP-N-acetylmuramoyl-L-alanyl-D-glutamyl-6-carboxy-L-lysyl-D-alanyl-D-alanine + di-trans,poly-cis-Undecaprenyl phosphate <=> UMP + Undecaprenyl-diphospho-N-acetylmuramoyl-L-alanyl-D-glutamyl-meso-2,6-diaminopimeloyl-D-alanyl-D-alanine (R05630, EC 2.7.8.13). Catalysed by phospho-N-acetylmuramoyl-pentapeptide-transferase: Pnap_3420.
* Undecaprenyl-diphospho-N-acetylmuramoyl-L-alanyl-D-glutamyl-meso-2,6-diaminopimeloyl-D-alanyl-D-alanine => Undecaprenyl-diphospho-N-acetylmuramoyl-(N-acetylglucosamine)-L-alanyl-D-glutamyl-meso-2,6-diaminopimeloyl-D-alanyl-D-alanine. Undecaprenyl-diphospho-N-acetylmuramoyl-L-alanyl-D-glutamyl-meso-2,6-diaminopimeloyl-D-alanyl-D-alanine + UDP-N-acetyl-alpha-D-glucosamine <=> Undecaprenyl-diphospho-N-acetylmuramoyl-(N-acetylglucosamine)-L-alanyl-D-glutamyl-meso-2,6-diaminopimeloyl-D-alanyl-D-alanine + UDP (R05032, EC 2.4.1.227). Catalysed by UDP-N-acetylglucosamine--N-acetylmuramyl-(pentapeptide) pyrophosphoryl-undecaprenol N-acetylglucosamine transferase: Pnap_3417.
* UDP-N-acetyl-3-(1-carboxyvinyl)-D-glucosamine => UDP-N-acetylmuramate. UDP-N-acetylmuramate + NADP+ <=> UDP-N-acetyl-3-(1-carboxyvinyl)-D-glucosamine + NADPH + H+ (R03192, EC 1.3.1.98). Catalysed by UDP-N-acetylmuramate dehydrogenase: Pnap_1081.
* D-Alanine <=> D-Alanyl-D-alanine. ATP + 2 D-Alanine <=> ADP + Orthophosphate + D-Alanyl-D-alanine (R01150, EC 6.3.2.4). Catalysed by D-alanine-D-alanine ligase: Pnap_3415.
* trans,trans-Farnesyl diphosphate => di-trans,poly-cis-Undecaprenyl diphosphate. trans,trans-Farnesyl diphosphate + 8 Isopentenyl diphosphate <=> di-trans,poly-cis-Undecaprenyl diphosphate + 8 Diphosphate (R06447, EC 2.5.1.31). Catalysed by undecaprenyl diphosphate synthase: Pnap_1762, Pnap_3193.
* di-trans,poly-cis-Undecaprenyl diphosphate => di-trans,poly-cis-Undecaprenyl phosphate. di-trans,poly-cis-Undecaprenyl diphosphate + H2O <=> di-trans,poly-cis-Undecaprenyl phosphate + Orthophosphate (R05627, EC 3.6.1.27). Catalysed by undecaprenyl-diphosphatase: Pnap_1356.

[Other genes on the map]
* Pnap_0025: glycosyl transferase, family 51 [K03814; EC 2.4.99.28]
* Pnap_3408: monofunctional biosynthetic peptidoglycan transglycosylase [K03814; EC 2.4.99.28]
* Pnap_0671: penicillin-binding protein, 1A family [K05366; EC 2.4.99.28, 3.4.16.4]
* Pnap_2061: glycosyl transferase, family 51 [K05366; EC 2.4.99.28, 3.4.16.4]
* Pnap_2065: glycosyl transferase, family 51 [K05366; EC 2.4.99.28, 3.4.16.4]
* Pnap_3142: penicillin-binding protein 1C [K05367; EC 2.4.99.28]
* Pnap_3418: cell division-specific peptidoglycan biosynthesis regulator FtsW [K03588; EC 2.4.99.28]
* Pnap_3400: cell elongation-specific peptidoglycan biosynthesis regulator RodA [K05837; EC 2.4.99.28]
* Pnap_0176: cell elongation-specific peptidoglycan D,D-transpeptidase [K05515; EC 3.4.16.4]
* Pnap_3423: peptidoglycan synthetase FtsI [K03587; EC 3.4.16.4]
* Pnap_0197: penicillin-binding protein 6, Serine peptidase, MEROPS family S11 [K07258; EC 3.4.16.4]
* Pnap_3847: D-alanyl-D-alanine carboxypeptidase/D-alanyl-D-alanine-endopeptidase [K07259; EC 3.4.16.4, 3.4.21.-]

[Compounds on the reference map, across all species]
UDP-N-acetyl-alpha-D-glucosamine; D-Alanine; trans,trans-Farnesyl diphosphate; UDP-N-acetylmuramoyl-L-alanyl-D-glutamate; D-Alanyl-D-alanine; UDP-N-acetylmuramate; UDP-N-acetylmuramoyl-L-alanine; di-trans,poly-cis-Undecaprenyl diphosphate; UDP-N-acetyl-3-(1-carboxyvinyl)-D-glucosamine; UDPMurNAc(oyl-L-Ala-D-gamma-Glu-L-Lys-D-Ala-D-Ala); MurAc(oyl-L-Ala-D-gamma-Glu-L-Lys-D-Ala-D-Ala)-diphospho-undecaprenol; UDP-N-acetylmuramoyl-L-alanyl-gamma-D-glutamyl-meso-2,6-diaminopimelate; UDP-N-acetylmuramoyl-L-alanyl-D-glutamyl-6-carboxy-L-lysyl-D-alanyl-D-alanine; UDP-N-acetylmuramoyl-L-alanyl-gamma-D-glutamyl-L-lysine; Undecaprenyl-diphospho-N-acetylmuramoyl-(N-acetylglucosamine)-L-alanyl-gamma-D-glutamyl-L-lysyl-D-alanyl-D-alanine; Undecaprenyl-diphospho-N-acetylmuramoyl-(N-acetylglucosamine)-L-alanyl-D-isoglutaminyl-L-lysyl-D-alanyl-D-alanine; Undecaprenyl-diphospho-N-acetylmuramoyl-(N-acetylglucosamine)-L-alanyl-D-isoglutaminyl-L-lysyl-(glycyl)5-D-alanyl-D-alanine; Crosslinked peptidoglycan; Undecaprenyl-diphospho-N-acetylmuramoyl-L-alanyl-D-glutamyl-meso-2,6-diaminopimeloyl-D-alanyl-D-alanine; Undecaprenyl-diphospho-N-acetylmuramoyl-(N-acetylglucosamine)-L-alanyl-D-glutamyl-meso-2,6-diaminopimeloyl-D-alanyl-D-alanine; Undecaprenyl-diphospho-N-acetylmuramoyl-(N-acetylglucosamine)-L-alanyl-D-isoglutaminyl-L-lysyl-(glycyl)-D-alanyl-D-alanine; Undecaprenyl-diphospho-N-acetylmuramoyl-(N-acetylglucosamine)-L-alanyl-D-isoglutaminyl-L-lysyl-(glycyl)3-D-alanyl-D-alanine; Undecaprenyl-diphospho-N-acetylmuramoyl-(N-acetylglucosamine)-L-alanyl-gamma-D-glutamyl-L-lysyl-(L-alanyl-L-alanyl)-D-alanyl-D-alanine; Undecaprenyl-diphospho-N-acetylmuramoyl-(N-acetylglucosamine)-L-alanyl-gamma-D-glutamyl-L-lysyl-(L-alanyl)-D-alanyl-D-alanine; di-trans,poly-cis-Undecaprenyl phosphate; di-trans,poly-cis-Undecaprenol; UDP-N-acetyl-alpha-D-muramoyl-L-alanyl-L-glutamate

[Related pathways]
* D-Amino acid metabolism; Amino sugar and nucleotide sugar metabolism; Terpenoid backbone biosynthesis
